Organism: Flavobacterium saccharophilum. Proteins placed by automatic annotation (unreviewed entries).

Sub-pathway: lipid IV(A) from (3R)-3-hydroxytetradecanoyl-[acyl-carrier-protein] and UDP-N-acetyl-alpha-D-glucosamine
Step 2 of 6: UDP-3-O-acyl-N-acetylglucosamine deacetylase (EC 3.5.1.108); 3-hydroxyacyl-[acyl-carrier-protein] dehydratase (EC 4.2.1.59). Genes: fabZ (SAMN05444366_1319, A0A1M7CXH8)
  a UDP-3-O-[(3R)-3-hydroxyacyl]-N-acetyl-alpha-D-glucosamine + H2O = a UDP-3-O-[(3R)-3-hydroxyacyl]-alpha-D-glucosamine + acetate [RHEA:67816]
  a (3R)-hydroxyacyl-[ACP] = a (2E)-enoyl-[ACP] + H2O [RHEA:13097]
Step 6 of 6: tetraacyldisaccharide 4'-kinase (EC 2.7.1.130). Genes: lpxK (SAMN05444366_3603, A0A1M7K1U9)
  a lipid A disaccharide + ATP = a lipid IVA + ADP + H(+) [RHEA:67840]

Pathway: lipid IV(A) biosynthesis (glycolipid biosynthesis) in Flavobacterium saccharophilum.
